Multi-process regulation > RAM (Regulation of Ace2 and Morphogenesis) signalling > scaffold component (MO25)
Solanum tuberosum, MapMan bin assignment (PLAZA 5.0)

Identifier: 27.12.4
Parent bin: Multi-process regulation > RAM (Regulation of Ace2 and Morphogenesis) signalling

Genes assigned to this bin (4):
- LOC102594580 (putative MO25-like protein At5g47540)
- LOC102605802 (calcium-binding protein 39)
- LOC102594979 (putative MO25-like protein At5g47540)
- LOC102592104 (putative MO25-like protein At5g47540)
